Glycerophospholipid metabolism in Serratia symbiotica str. Tucson

Class: Membrane lipid metabolism. Proteins placed by automatic annotation (unreviewed entries).

Member: glycerol-3-phosphate dehydrogenase [NAD(P)(+)] (EC 1.1.1.94); glycerol-3-phosphate dehydrogenase (NAD(+)) (EC 1.1.1.8). Genes: gpsA (SSYM_0872, E9CL05)
  sn-glycerol 3-phosphate + NAD(+) = dihydroxyacetone phosphate + NADH + H(+) [RHEA:11092]
  sn-glycerol 3-phosphate + NADP(+) = dihydroxyacetone phosphate + NADPH + H(+) [RHEA:11096]
